Nutrient uptake > transition metal homeostasis > metallochaperone activities > iron storage protein (FER)
Chenopodium quinoa, MapMan bin assignment (MapMan store resource 546)

Identifier: 25.4.3.3
Parent bin: Nutrient uptake > transition metal homeostasis > metallochaperone activities

Genes assigned to this bin (4):
- aur62022943-ra
- aur62030776-ra
- aur62030516-ra
- aur62012304-ra
